Organism: Brenneria salicis ATCC 15712 = DSM 30166. Proteins placed by automatic annotation (unreviewed entries).

Sub-pathway: phosphatidylglycerol from CDP-diacylglycerol
Step 1 of 2: CDP-diacylglycerol--glycerol-3-phosphate 1-phosphatidyltransferase (EC 2.7.8.5). Genes: pgsA (DES54_1785, A0A366HVR4)
  a CDP-1,2-diacyl-sn-glycerol + sn-glycerol 3-phosphate = a 1,2-diacyl-sn-glycero-3-phospho-(1'-sn-glycero-3'-phosphate) + CMP + H(+) [RHEA:12593]
Step 2 of 2: phosphatidylglycerophosphatase (EC 3.1.3.27). Genes: DES54_101240 (A0A366IE39)
  a 1,2-diacyl-sn-glycero-3-phospho-(1'-sn-glycero-3'-phosphate) + H2O = a 1,2-diacyl-sn-glycero-3-phospho-(1'-sn-glycerol) + phosphate [RHEA:33751]

Pathway: phosphatidylglycerol biosynthesis (phospholipid metabolism) in Brenneria salicis ATCC 15712 = DSM 30166.
